# Il6
Organism: Rattus norvegicus (translated from human by orthology)
Identifier: P20607
Protein name: Interleukin-6

Regulation collected from pathway and interaction resources:
1. Rela activates Il6 [HINT, Wang; PMID 19122653, 20457835, 21602809, 22096605]
2. Pthlh activates Il6 [HPRD, SPIKE, Wang; PMID 12000745, 16189514]
3. A6JIQ4 activates Il6 [SIGNOR; PMID 22225874]
4. Creb1 (Cyclic AMP-responsive element-binding protein 1) activates Il6 [SPIKE; PMID 21084670]
5. Crp (C-reactive protein) activates Il6 [InnateDB, Wang; PMID 14656210]
6. Osm (Oncostatin-M) activates Il6 [DIP, Wang; PMID 10681548]
7. Signalling regulators without a cited paper, each activates Il6: A0A0G2K505, A0A3B0IT73, A0A8I5ZN08, A0A8I6A4N8, A0A8I6A5V4, A0A8I6AEQ7, A0A8I6ANZ6, A6HDP1, A6HHD5, A6HL40, A6I0E7, A6J802, A6JGS6, A6JJ80, A6KRA3, Adcyap1, Adm, Adora2b, Atf2, Calca, Ccl11, Ccl7, Cd40, Clec7a, Crh, Ctf1, Edn1, Epo, Fgf13, Fgfr3, Fos, Fosl1, Hspd1, Ifna1, Ifna4l1, Ifng, Il12rb1, Il1a, Il2, Il23a, Il23r, Il4, Irf5, Jak2, LOC120103158, LOC120103159, LOC120103164, Lgals3, Lif, Lpar1, Lpar3, Mapk8, Mnx1, Pth, Racgap1, Rbfox2, Rln1, Thpo, Tlr2, Tnf, Tyk2, Vegfa, Vip, Xiap [Wang]; Il11, Ptk2 [Cui2007, Wang]; Jun [KEGG, Wang]; Nfkb1 [Cui2007, KEGG, Wang]
8. Signalling regulators without a cited paper, each inhibits Il6: A6I3I7, Cd37, Ep300, Fn1, Mzb1, Nr3c1, Ptpn2, Ptpre, Snap25, Vcam1 [Wang]
9. Rela activates (majority of sources) or inhibits Il6 [CytReg, DoRothEA-A, ExTRI, GOA, KEGG, NTNU.Curated, RegNetwork, SIGNOR, TRED, TRRUST, DoRothEA confidence A; PMID 10329846, 10373597, 10469356, 10542237, 10569191, 10823821, 10903137, 10963848, 10975857, 11007957, 11058167, 11120852, 11327783, 11459775, 11504280, 11564778, 11975924, 12058956, 12176740, 12177065, 12200447, 12359431, 12672795, 12881425, 12887736, 14532843, 14976218, 15013753, 15158360, 15226358, 15517885, 15756023, 16043358, 16112536, 16166627, 16960103, 16984731, 17040605, 17196927, 17350185, 17490702, 17495236, 17532054, 17932106, 17982049, 18057724, 18061164, 18243142, 18310089, 18469854, 18483242, 18502099, 18942706, 18996370, 19122653, 19124729, 19164127, 19469019, 19687301, 19703987, 19707556, 19966855, 20066113, 20100571, 20221401, 20351184, 20371366, 20457835, 20511231, 20534538, 20650996, 20696864, 20935672, 21098092, 21104991, 21106671, 21131967, 21278793, 21537341, 21810609, 21996739, 22021035, 22105366, 22189669, 22547075, 22578249, 22661093, 23335080, 23386688, 23595969, 23857586, 23874122, 24012417, 24664372, 24676671, 25888873, 26596471, 27211851, 27337441, 27371733, 27413250, 28270510, 7499267, 7876168, 8290595, 8679226, 8752656, 8824277, 9182853, 9199307, 9516466, 9523851]
10. Nfkb1 activates (majority of sources) or inhibits Il6 [CytReg, ExTRI, GEREDB, KEGG, ReMap, RegNetwork, TFactS, TRED, TRRUST, DoRothEA confidence A; PMID 10329846, 10469356, 10569191, 10823821, 10903137, 10963848, 10975857, 11035101, 11058167, 11098847, 11120852, 11160296, 11302724, 11327783, 11459775, 11504280, 11975924, 12058956, 12176740, 12727841, 12887736, 12907458, 14532843, 15158360, 15241416, 15517885, 15611045, 15749903, 15756023, 16043358, 16112536, 16984731, 17040605, 17196927, 17490702, 17495236, 17513725, 17532054, 17982049, 18057724, 18061164, 18243142, 18310089, 18942706, 18996370, 19124729, 19164127, 19469019, 19703987, 19707556, 20066113, 20696864, 22547075, 22578249, 22895549, 2405250, 24337575, 24664372, 24676671, 25549935, 7499267, 7876168, 8247545, 8679226, 8725624, 8752656, 8824277, 9199307, 9502421, 9516466, 9523851]
11. Cebpb (CCAAT/enhancer-binding protein beta) inhibits (majority of sources) or activates Il6 [CytReg, ExTRI, HOCOMOCO, JASPAR, KEGG, KEGG-MEDICUS, NTNU.Curated, RegNetwork, TRED, TRRUST, DoRothEA confidence A; PMID 10435001, 10748205, 10816606, 10903137, 11004486, 11035101, 11114305, 11120852, 11160296, 11250916, 11594800, 11866474, 12177065, 12706815, 12853840, 1327803, 1421375, 1427600, 14530280, 14600152, 15044620, 15389813, 15613028, 15688424, 16784777, 1730090, 17332680, 17955490, 18955501, 19026986, 19632992, 19782405, 20511231, 21069809, 2112087, 21127061, 22074460, 22558159, 22895549, 23361365, 23595969, 23874122, 24012417, 24472318, 25382637, 7543095, 7651415, 7744000, 7744784, 7818522, 7821611, 8234276, 8325885, 8336793, 8346247, 8441418, 8725624, 8752656, 8786324, 8910763, 9182853, 9199508, 9282937, 9312180, 9378980, 9442386, 9516466, 9523851, 9648065, 9661072]
12. Jun (Transcription factor Jun) induces transcription of Il6 [CytReg, ExTRI, KEGG, NTNU.Curated, TFactS, TRRUST, DoRothEA confidence A; PMID 10037779, 10202034, 10542237, 11120852, 12667961, 15158360, 15389813, 17341596, 18502099, 19687301, 20225236, 20351184, 20371366, 20511231, 20862675, 21069809, 21098092, 21312239, 24676671, 25567680, 26513016, 8453101, 8830832]
13. Esr1 induces transcription of Il6 [CytReg, ExTRI, PAZAR, DoRothEA confidence D; PMID 11049111, 12761896, 14970864, 16043358, 17932106, 19687301, 23832664, 24939901, 7651415, 7769130, 8175711, 8776731, 9171095, 9199508]
14. Creb1 (Cyclic AMP-responsive element-binding protein 1) induces transcription of Il6 [CytReg, ExTRI, GEREDB, NTNU.Curated, RegNetwork, TRED, TRRUST, DoRothEA confidence A; PMID 11701462, 15467434, 16424113, 17495236, 18617614, 19162127, 19342597, 20100571, 20160059, 21209948, 23874122, 8725624]
15. Fos (Protein c-Fos) represses transcription of Il6 [CytReg, ExTRI, KEGG, PAZAR, DoRothEA confidence A; PMID 10037779, 10542237, 11028561, 11356008, 12667961, 18502099, 20351184, 24994901, 2511437, 25567680, 9671466]
16. Tp53 (Cellular tumor antigen p53) represses transcription of Il6 [ExTRI, GEREDB, NTNU.Curated, RegNetwork, SIGNOR, TRED, DoRothEA confidence D; PMID 10366100, 11050000, 11830554, 12119414, 1652755, 16714289, 20557878, 23178494, 24737129, 8247545, 8325885]
17. Rel represses transcription of Il6 [CytReg, ExTRI, GEREDB, RegNetwork, TRED, TRRUST, DoRothEA confidence A; PMID 11160296, 11564778, 12426000, 1372388, 16688168, 17513725, 17982049, 19122653, 8910763, 9171095]
18. A6HB98 induces transcription of Il6 [CytReg, ExTRI, GEREDB, NTNU.Curated, Pavlidis2021, TRRUST, DoRothEA confidence D; PMID 14678569, 18483242, 19703987, 20106948, 20511231, 21104991, 21996739, 22912337, 23349129]
19. Atf3 (Cyclic AMP-dependent transcription factor ATF-3) represses transcription of Il6 [CytReg, ExTRI; PMID 16688168, 17766920, 17785797, 18942706, 20203264, 20351107, 22105779, 24317040, 24951825]
20. Hsf1 induces transcription of Il6 [CytReg, ExTRI; PMID 10328874, 11866474, 11893605, 17766920, 22105779, 23636453, 23733891, 24532586]
21. Nr3c1 represses transcription of Il6 [CytReg, ExTRI, NTNU.Curated; PMID 11459775, 1871124, 19436110, 21474440, 2233715, 27371733, 8175711, 8290595]
22. Ppara (Peroxisome proliferator-activated receptor alpha) represses transcription of Il6 [CytReg, ExTRI, GEREDB, NTNU.Curated, TRRUST, DoRothEA confidence D; PMID 10542237, 11007963, 11459775, 15001458, 16778793, 18325987, 19039651, 24242046]
23. Rbpj induces transcription of Il6 [CytReg, ExTRI, TRRUST, DoRothEA confidence D; PMID 10329846, 10373597, 11886848, 12200447, 8972179, 9199307, 9502421, 9516466]
24. Cebpd (CCAAT/enhancer-binding protein delta) induces transcription of Il6 [ARACNe-GTEx, CytReg, ExTRI, GEREDB, HOCOMOCO, JASPAR, RegNetwork, TRED, DoRothEA confidence B; PMID 10748205, 14600152, 15158360, 15486993, 7680115, 7821611, 9528783]
25. Egr1 represses transcription of Il6 [ARACNe-GTEx, ExTRI, PAZAR, RegNetwork, TRED, TRRUST, DoRothEA confidence A; PMID 15517885, 18281687, 23184950, 23632636, 24453276]
26. Irf1 represses transcription of Il6 [CytReg, ExTRI; PMID 24012417, 26206900, 7499267, 7509445, 9394833]
27. Irf5 represses transcription of Il6 [CytReg, GEREDB, KEGG; PMID 15665823, 18332133, 19430534, 20935208, 25565375]
28. Jund (Transcription factor JunD) induces transcription of Il6 [CytReg, ExTRI, GEREDB, KEGG, TRRUST, DoRothEA confidence A; PMID 10037779, 11337499, 11886848, 12727841, 24676671]
29. Spi1 induces transcription of Il6 [CytReg, ExTRI, GEREDB; PMID 15013752, 18680724, 19502584, 23509362, 25567680]
30. Ddit3 inhibits (majority of sources) or activates Il6 [CytReg, ExTRI, GEREDB, TRRUST, DoRothEA confidence D; PMID 11429163, 12706815, 15688424, 19782405]
31. Foxo1 (Forkhead box protein O1) induces transcription of Il6 [CytReg, ExTRI, GEREDB, NTNU.Curated, TRRUST, DoRothEA confidence D; PMID 12456685, 19026986, 19074897, 21185807]
32. Nr1h4 represses transcription of Il6 [ExTRI, GEREDB, NTNU.Curated; PMID 18981289, 19028791, 19118524, 19864602]
33. Smad3 (SMAD family member 3) represses transcription of Il6 [ExTRI, GEREDB, NTNU.Curated; PMID 12672795, 12853969, 14754879, 18804287]
34. Sp1 (Transcription factor Sp1) induces transcription of Il6 [CytReg, ExTRI, NTNU.Curated, TRRUST, DoRothEA confidence D; PMID 15688401, 18502099, 21518763, 7499267]
35. Bcl6 represses transcription of Il6 [CytReg, ExTRI, GEREDB; PMID 12594267, 15507530, 21106671]
36. Fosl1 (Fos-related antigen 1) induces transcription of Il6 [ARACNe-GTEx, CytReg, ExTRI, JASPAR, KEGG, TFe, DoRothEA confidence A; PMID 11028561, 19687301, 20386569]
37. Myc (Myc proto-oncogene protein) induces transcription of Il6 [ARACNe-GTEx, ExTRI, TRRUST, DoRothEA confidence D; PMID 14689584, 19259613, 9671466]
38. Tp63 (Tumor protein 63) induces transcription of Il6 [CytReg, ExTRI; PMID 23071313, 27132513, 8258457]
39. A0A8I5ZW83 induces transcription of Il6 [CytReg, ExTRI, NTNU.Curated, TRRUST, DoRothEA confidence D; PMID 23846700, 27413250]
40. A6K7B1 represses transcription of Il6 [ExTRI, NTNU.Curated; PMID 19436110, 20382118]
41. Arnt induces transcription of Il6 [CytReg; PMID 20511231, 21104991]
42. Atf2 (Cyclic AMP-dependent transcription factor ATF-2) induces transcription of Il6 [CytReg, ExTRI, SIGNOR; PMID 10037779, 20086235]
43. Atf4 (Cyclic AMP-dependent transcription factor ATF-4) represses transcription of Il6 [CytReg, ExTRI, TRRUST, DoRothEA confidence D; PMID 16931790, 23990363]
44. Egr2 (E3 SUMO-protein ligase EGR2) represses transcription of Il6 [ARACNe-GTEx, CytReg, ExTRI, TRRUST, DoRothEA confidence D; PMID 23203924, 24007274]
45. Foxa1 represses transcription of Il6 [CytReg, ExTRI, NTNU.Curated, PAZAR, DoRothEA confidence D; PMID 19436110, 28270510]
46. Foxp3 represses transcription of Il6 [CytReg, IntAct; PMID 19797626, 24315995]
47. Hes1 (Transcription factor HES-1) induces transcription of Il6 [GEREDB, Pavlidis2021; PMID 18976936, 25733872]
48. Irf3 induces transcription of Il6 [CytReg, SIGNOR; PMID 20483755, 27337441]
49. Nfat5 (Nuclear factor of activated T-cells 5) represses transcription of Il6 [CytReg, ExTRI; PMID 23867654, 25044064]
50. Nfatc1 induces transcription of Il6 [ExTRI, SIGNOR; PMID 17079331, 21515435]
51. Nfe2l2 (Nuclear factor erythroid 2-related factor 2) represses transcription of Il6 [CytReg, ExTRI; PMID 21127061, 27211851]
52. Nfkbiz induces transcription of Il6 [ExTRI, IntAct; PMID 15241416, 26226212]
53. Relb represses transcription of Il6 [CytReg, ExTRI, KEGG, ReMap, DoRothEA confidence B; PMID 19687301, 23874122]
54. Smad2 (SMAD family member 2) induces transcription of Il6 [ExTRI, GEREDB, NTNU.Curated; PMID 12853969, 14500551]
55. A0A8I6G403 represses transcription of Il6 [CytReg; PMID 23857586]
56. A6HIU8 induces transcription of Il6 [ExTRI, NTNU.Curated; PMID 15013753]
57. A6HQV2 induces transcription of Il6 [ExTRI, NTNU.Curated; PMID 23482563]
58. A6J9I7 represses transcription of Il6 [TRRUST; PMID 21656745]
59. A6JL80 represses transcription of Il6 [CytReg, ExTRI, HOCOMOCO, NTNU.Curated, ReMap, DoRothEA confidence C; PMID 19439223]
60. A6JQK7 induces transcription of Il6 [CytReg, ExTRI, TRRUST, DoRothEA confidence D; PMID 10690529]
61. A6JXQ0 induces transcription of Il6 [SIGNOR; PMID 17079331]
62. A6KC47 represses transcription of Il6 [CytReg, TRRUST, DoRothEA confidence D; PMID 11050002]
63. A6KCI3 induces transcription of Il6 [ExTRI, NTNU.Curated, RegNetwork, TRED, DoRothEA confidence D; PMID 16424113]
64. Ctnnb1 induces transcription of Il6 [TFactS; PMID 12154096]
65. E2f4 regulates transcription of Il6 [HTRIdb; PMID 17531812]
66. Ehf induces transcription of Il6 [CytReg; PMID 27732936]
67. Ep300 induces transcription of Il6 [ENCODE-proximal, TRRUST; PMID 19966855]
68. Fli1 represses transcription of Il6 [CytReg; PMID 25155007]
69. Fosl2 represses transcription of Il6 [CytReg; PMID 10037779]
70. Foxp1 (Forkhead box protein P1) represses transcription of Il6 [CytReg, ExTRI; PMID 20185820]
71. Gata1 (Erythroid transcription factor) induces transcription of Il6 [ExTRI, NTNU.Curated; PMID 20176930]
72. Irf2 induces transcription of Il6 [CytReg; PMID 7499267]
73. Lmx1b induces transcription of Il6 [CytReg; PMID 18996370]
74. Maff represses transcription of Il6 [CytReg; PMID 24994901]
75. Nfatc3 (Nuclear factor of activated T-cells, cytoplasmic 3) induces transcription of Il6 [CytReg, SIGNOR; PMID 17079331]
76. Nfkb2 induces transcription of Il6 [ARACNe-GTEx, ExTRI, KEGG, ReMap, DoRothEA confidence B; PMID 9523851]
77. Nkx6-1 (Homeobox protein Nkx-6.1) induces transcription of Il6 [CytReg; PMID 27032575]
78. Otx2 induces transcription of Il6 [TRRUST, DoRothEA confidence D; PMID 21047732]
79. Pou2f1 induces transcription of Il6 [CytReg; PMID 18356242]
80. Prdm1 represses transcription of Il6 [CytReg, ExTRI; PMID 19915049]
81. Rorc induces transcription of Il6 [ExTRI, NTNU.Curated; PMID 20427770]
82. Smad7 induces transcription of Il6 [ExTRI, NTNU.Curated; PMID 12672795]
83. Tbp represses transcription of Il6 [TRRUST, DoRothEA confidence D; PMID 9209275]
84. Twist1 represses transcription of Il6 [CytReg; PMID 20007935]
85. Yy1 induces transcription of Il6 [CytReg; PMID 26618242]
86. Zmynd11 induces transcription of Il6 [TRRUST; PMID 19379743]
87. Binding partners, no direction known: Il6 [DIP, HINT, NetPath; PMID 8702737, 24415767, 2788034, 7893704]; Sh3gl2 [HPRD, InnateDB, SPIKE; PMID 16169070, 16713569]; Zbtb16 [HPRD, Lit-BM-17, SPIKE; PMID 16169070, 25241761]